EMBL GEMs Criblamydia sequanensis CRIB 18: TCA cycle
Organism: Criblamydia sequanensis CRIB 18
3 reactions and 4 genes.
The model file names no subsystems; reactions are grouped by the subsystem or pathway that their identifiers have in BiGG, VMH, KEGG or MetaCyc, so a group may be only a fragment of its pathway.

reaction | equation | compartment | EC | gene rule | PMID
Pyruvate carboxylase | ATP + Bicarbonate + Pyruvate => ADP + H+ + Oxaloacetate + Phosphate | cytosol | 6.4.1.1 | WP_041017596.1 | -
Pyruvate dehydrogenase (dihydrolipoamide dehydrogenase) reversible | NAD+ + Dihydrolipoamide => H+ + NADH + Lipoamide | cytosol | 1.8.1.4 | WP_041017617.1 or WP_041018083.1 | -
Oxoglutarate dehydrogenase (lipoamide) | 2-Oxoglutarate + H+ + Lipoamide <=> CO2 + S Succinyldihydrolipoamide | cytosol | 1.2.4.2 | WP_079977996.1 | -

Genes: WP_079977996.1, WP_041017596.1, WP_041017617.1, WP_041018083.1